# Circadian rhythm - fly - Vicugna pacos (alpaca)
KEGG pathway vpc04711
Organism: Vicugna pacos (alpaca) (Eukaryotes > Animals > Mammals > Artiodactyla)
The steps and any description are KEGG's general ones. This genome's genes are matched to them by orthology.
Class: Organismal Systems > Environmental adaptation

Interactions and regulation (reference wiring, genes placed by orthology):
- CSNK1E phosphorylates PER2.
- PER2 activates the complex of CSNK1E + PER2.
- The complex of CSNK1E + PER2 changes state to the complex of CSNK1E + PER2.
- The complex of CSNK1E + PER2 changes state to the complex of CSNK1E + PER2.
- The complex of CSNK1E + PER2 inhibits the complex of BMAL1 + CLOCK.
- The complex of BMAL1 + CLOCK induces expression of PER2 and HLF.
- HLF induces expression of CLOCK and BMAL1.
- The complex of LSM12/102532598 [LSM12] + ATXN2/ATXN2L indirectly activates PER2.

Genes:
- CLOCK (102529531): circadian locomoter output cycles protein kaput isoform X1 [K02223; EC 2.3.1.48]
- BMAL1 (102533174): aryl hydrocarbon receptor nuclear translocator-like protein 1 [K02296]
- PER2 (102528788): LOW QUALITY PROTEIN: period circadian protein homolog 2 [K02633]
- GSK3B (102539918): glycogen synthase kinase-3 beta isoform X1 [K03083; EC 2.7.11.26]
- CSNK1E (102526962): casein kinase I isoform X1 [K08960; EC 2.7.11.1]
- HLF (102537969): hepatic leukemia factor [K09057]
- ATXN2 (102533094): ataxin-2 [K23625]
- ATXN2L (102533721): ataxin-2 [K23625]
- LSM12 (102527815): protein LSM12 [K23643]
- 102532598: protein LSM12 [K23643]
